One subsystem of EMBL GEMs Filomicrobium insigne CGMCC 1 6497, a genome-scale metabolic model of Filomicrobium insigne CGMCC 1 6497: 4 reactions and 4 genes.
The model file names no subsystems; reactions are grouped by the subsystem or pathway that their identifiers have in BiGG, VMH, KEGG or MetaCyc, so a group may be only a fragment of its pathway.

1. Histidinol phosphate transaminase, EC 2.6.1.9
   L-Glutamate + 3-(Imidazol-4-yl)-2-oxopropyl phosphate → 2-Oxoglutarate + H+ + L-Histidinol phosphate  (cytosol)
   Genes: WP_046478206.1 or WP_090226588.1

2. Ornithine carbamoyltransferase, EC 2.1.3.3
   Carbamoyl phosphate + L Ornithine ⇌ L-Citrulline + H+ + Phosphate  (cytosol)
   Genes: WP_046477378.1

3. L methionine S oxide reductase  trdrd, EC 1.8.4.13, 1.8.4.14
   Reduced thioredoxin + L Methionine S oxide → H2O + L-Methionine + Oxidized thioredoxin  (cytosol)
   Genes: WP_046479150.1

4. L methionine S oxide reductase  H2O2
   Hydrogen peroxide + L-Methionine → H2O + L Methionine S oxide  (cytosol)
   Genes: WP_046479150.1

Subsystem: Amino acids and related molecules